Thiamine diphosphate biosynthesis in Natrinema limicola JCM 13563

Class: Cofactor biosynthesis. Proteins placed by automatic annotation (unreviewed entries).

Sub-pathway: 4-methyl-5-(2-phosphoethyl)-thiazole from 5-(2-hydroxyethyl)-4-methylthiazole
Step 1 of 1: hydroxyethylthiazole kinase (EC 2.7.1.50). Genes: thiM (C476_16510, M0C1I0), thiM (C476_13363, M0C725)
  5-(2-hydroxyethyl)-4-methylthiazole + ATP = 4-methyl-5-(2-phosphooxyethyl)-thiazole + ADP + H(+) [RHEA:24212]

Sub-pathway: thiamine phosphate from 4-amino-2-methyl-5-diphosphomethylpyrimidine and 4-methyl-5-(2-phosphoethyl)-thiazole
Step 1 of 1: thiamine phosphate synthase (EC 2.5.1.3). Genes: thiE (C476_16515, M0C1B9)
  2-[(2R,5Z)-2-carboxy-4-methylthiazol-5(2H)-ylidene]ethyl phosphate + 4-amino-2-methyl-5-(diphosphooxymethyl)pyrimidine + 2 H(+) = thiamine phosphate + CO2 + diphosphate [RHEA:47844]
  4-methyl-5-(2-phosphooxyethyl)-thiazole + 4-amino-2-methyl-5-(diphosphooxymethyl)pyrimidine + H(+) = thiamine phosphate + diphosphate [RHEA:22328]
  2-(2-carboxy-4-methylthiazol-5-yl)ethyl phosphate + 4-amino-2-methyl-5-(diphosphooxymethyl)pyrimidine + 2 H(+) = thiamine phosphate + CO2 + diphosphate [RHEA:47848]
Step 1 of 1: thiamine phosphate synthase (EC 2.5.1.3). Genes: thiE (C476_13358, M0C774)
  2-(2-carboxy-4-methylthiazol-5-yl)ethyl phosphate + 4-amino-2-methyl-5-(diphosphooxymethyl)pyrimidine + 2 H(+) = thiamine phosphate + CO2 + diphosphate [RHEA:47848]
  4-methyl-5-(2-phosphooxyethyl)-thiazole + 4-amino-2-methyl-5-(diphosphooxymethyl)pyrimidine + H(+) = thiamine phosphate + diphosphate [RHEA:22328]
  2-[(2R,5Z)-2-carboxy-4-methylthiazol-5(2H)-ylidene]ethyl phosphate + 4-amino-2-methyl-5-(diphosphooxymethyl)pyrimidine + 2 H(+) = thiamine phosphate + CO2 + diphosphate [RHEA:47844]

Sub-pathway: thiamine diphosphate from thiamine phosphate
Step 1 of 1: thiamine-phosphate kinase (EC 2.7.4.16). Genes: thiL (C476_05942, M0CHC2)
  thiamine phosphate + ATP = thiamine diphosphate + ADP [RHEA:15913]

Not placed at a step:
Member: tRNA uracil 4-sulfurtransferase (EC 2.8.1.4). Genes: thiI (C476_04570, M0CN10)
  [ThiI sulfur-carrier protein]-S-sulfanyl-L-cysteine + a uridine in tRNA + 2 reduced [2Fe-2S]-[ferredoxin] + ATP + H(+) = [ThiI sulfur-carrier protein]-L-cysteine + a 4-thiouridine in tRNA + 2 oxidized [2Fe-2S]-[ferredoxin] + AMP + diphosphate [RHEA:24176]
  [ThiS sulfur-carrier protein]-C-terminal Gly-Gly-AMP + S-sulfanyl-L-cysteinyl-[cysteine desulfurase] + AH2 = [ThiS sulfur-carrier protein]-C-terminal-Gly-aminoethanethioate + L-cysteinyl-[cysteine desulfurase] + A + AMP + 2 H(+) [RHEA:43340]
Member: phosphomethylpyrimidine synthase (EC 4.1.99.17). Genes: thiC (C476_02282, M0CPN7)
  5-amino-1-(5-phospho-beta-D-ribosyl)imidazole + S-adenosyl-L-methionine = 4-amino-2-methyl-5-(phosphooxymethyl)pyrimidine + CO + 5'-deoxyadenosine + formate + L-methionine + 3 H(+) [RHEA:24840]
Member: sulfide-dependent adenosine diphosphate thiazole synthase (EC 2.4.2.59). Genes: thi4 (C476_03372, M0CSR6)
  hydrogen sulfide + glycine + NAD(+) = ADP-5-ethyl-4-methylthiazole-2-carboxylate + nicotinamide + 3 H2O + H(+) [RHEA:55704]
